Organism: Sphingobacterium olei. Proteins placed by automatic annotation (unreviewed entries).

Sub-pathway: (R)-pantoate from 3-methyl-2-oxobutanoate
Step 1 of 2: 3-methyl-2-oxobutanoate hydroxymethyltransferase (EC 2.1.2.11). Genes: panB (FAZ15_04060, A0A4U0P7L0)
  (6R)-5,10-methylene-5,6,7,8-tetrahydrofolate + 3-methyl-2-oxobutanoate + H2O = 2-dehydropantoate + (6S)-5,6,7,8-tetrahydrofolate [RHEA:11824]

Sub-pathway: beta-alanine from L-aspartate
Step 1 of 1: aspartate 1-decarboxylase (EC 4.1.1.11). Genes: panD (FAZ15_19285, A0A4U0NF81), panD (FAZ15_08065, A0A4U0P234)
  L-aspartate + H(+) = beta-alanine + CO2 [RHEA:19497]

Sub-pathway: (R)-pantothenate from (R)-pantoate and beta-alanine
Step 1 of 1: pantoate--beta-alanine ligase (AMP-forming) (EC 6.3.2.1). Genes: panC (FAZ15_08070, A0A4U0P1K4)
  (R)-pantoate + beta-alanine + ATP = (R)-pantothenate + AMP + diphosphate + H(+) [RHEA:10912]

Pathway: (R)-pantothenate biosynthesis (cofactor biosynthesis) in Sphingobacterium olei.
